(S)-3-hydroxy-3-methylglutaryl-CoA degradation in Marchantia polymorpha subsp. ruderalis

Class: Metabolic intermediate metabolism. Proteins placed by automatic annotation (unreviewed entries).

Sub-pathway: acetoacetate from (S)-3-hydroxy-3-methylglutaryl-CoA
Step 1 of 1: hydroxymethylglutaryl-CoA lyase (EC 4.1.3.4). Genes: AXG93_2587s1620 (A0A176WQR0)
  (3S)-3-hydroxy-3-methylglutaryl-CoA = acetoacetate + acetyl-CoA [RHEA:24404]
